One subsystem of Gut microbiome atlas model msp_0846, a genome-scale metabolic model of unclassified Cloacibacillus (metagenomic species pangenome msp_0846): 7 reactions.
The model file names no subsystems; reactions are grouped by the subsystem or pathway that their identifiers have in BiGG, VMH, KEGG or MetaCyc, so a group may be only a fragment of its pathway.

- H2O + NADP + 2,5-Dioxopentanoate => NADPH + 2-Oxoglutarate + 2 H+ in the cytosol. 2,5-dioxopentanoate:NADP+ 5-oxidoreductase (EC 1.2.1.26), no gene assigned.
- NADH + H+ + 2,5-Diketo-3-deoxy-D-gluconate => NAD + 2-keto-3-deoxygluconate in the cytosol. 2-Dehydro-3-deoxy-D-gluconate:NAD+ 5-oxidoreductase (EC 1.1.1.125, 1.1.1.127), no gene assigned.
- ATP + D-Lyxulose => ADP + D-Xylulose5-phosphate in the cytosol. ATP:D-xylulose 5-phosphotransferase (EC 2.7.1.17), no gene assigned.
- NADH + H+ + D-Lyxulose => NAD + Xylitol in the cytosol. Xylitol:NAD+ 2-oxidoreductase (D-xylulose-forming) (EC 1.1.1.9), no gene assigned.
- NAD + D-Mannonate <=> NADH + H+ + D-Fructuronate in the cytosol. D-Mannonate:NAD+ 5-oxidoreductase (EC 1.1.1.57), no gene assigned.
- NAD + D-Altronate <=> NADH + H+ + D-Tagaturonate in the cytosol. D-Altronate:NAD+ 3-oxidoreductase (EC 1.1.1.58), no gene assigned.
- D-Mannonate => H2O + 2-keto-3-deoxygluconate in the cytosol. D-mannonate hydro-lyase (EC 4.2.1.8), no gene assigned.

Subsystem: Pentose and glucuronate interconversions